Lysine biosynthesis in Thermosulfidibacter takaii ABI70S6

Genome GCF_001547735.1 (Aquificota); 7 of 12 orthologous groups present.

- MetL1, Aspartate kinase (COG0527; EC 2.7.2.4): AXH83_RS06600 (WP_068550044.1, 407 aa)
  L-aspartate + ATP = 4-phospho-L-aspartate + ADP
- Asd, Aspartate-semialdehyde dehydrogenase (COG0136; EC 1.2.1.11): AXH83_RS04750 (WP_068549708.1, 338 aa)
  L-aspartate 4-semialdehyde + phosphate + NADP(+) = 4-phospho-L-aspartate + NADPH + H(+)
- DapA, 4-hydroxy-tetrahydrodipicolinate synthase (COG0329; EC 4.3.3.7): AXH83_RS05535 (WP_068549854.1, 292 aa)
  L-aspartate 4-semialdehyde + pyruvate = (2S,4S)-4-hydroxy-2,3,4,5-tetrahydrodipicolinate + H2O + H(+)
- DapB, 4-hydroxy-tetrahydrodipicolinate reductase (COG0289; EC 1.17.1.8): AXH83_RS05530 (WP_068549853.1, 259 aa)
  (1) (S)-2,3,4,5-tetrahydrodipicolinate + NAD(+) + H2O = (2S,4S)-4-hydroxy-2,3,4,5-tetrahydrodipicolinate + NADH + H(+). (2) (S)-2,3,4,5-tetrahydrodipicolinate + NADP(+) + H2O = (2S,4S)-4-hydroxy-2,3,4,5-tetrahydrodipicolinate + NADPH + H(+)
- DapD, Tetrahydrodipicolinate N-succinyltransferase (COG2171; EC 2.3.1.117): AXH83_RS07740 (WP_068550270.1, 192 aa)
  (S)-2,3,4,5-tetrahydrodipicolinate + succinyl-CoA + H2O = (S)-2-succinylamino-6-oxoheptanedioate + CoA
- DapF, Diaminopimelate epimerase (COG0253; EC 5.1.1.7): AXH83_RS05540 (WP_083498610.1, 264 aa)
  (2S,6S)-2,6-diaminopimelate = meso-2,6-diaminopimelate
- LysA, Diaminopimelate decarboxylase (COG0019; EC 4.1.1.20): AXH83_RS05545 (WP_068549855.1, 418 aa)
  meso-2,6-diaminopimelate + H(+) = L-lysine + CO2
Not found in this genome: AbgB (COG1473), ARO8 (COG1167), LysX (COG0189), Lys2b (COG3320), Saccharopine reductase (COG1748)
